Valine, leucine, and isoleucine metabolism in Geodermatophilus obscurus DSM 43160
Subsystem of EMBL GEMs Geodermatophilus obscurus DSM 43160, a genome-scale metabolic model of Geodermatophilus obscurus DSM 43160. It holds 20 reactions and 17 genes.
The model file names no subsystems; reactions are grouped by the subsystem or pathway that their identifiers have in BiGG, VMH, KEGG or MetaCyc, so a group may be only a fragment of its pathway.

1. 3-hydroxyisobutyryl-CoA hydrolase (3HBCOAHL), EC 3.1.2.4
   H2O + (S)-3-Hydroxyisobutyryl-CoA -> CoA + H+ + 3-Hydroxy-2-methylpropanoate  (cytosol)

2. 3-hydroxyisobutyrate dehydrogenase (HIBDkt), EC 1.1.1.35
   NAD+ + 3-Hydroxy-2-methylpropanoate -> H+ + NADH + (S)-Methylmalonate semialdehyde  (cytosol)

3. Acetolactate synthase (ACLS), EC 2.2.1.6
   H+ + 2 Pyruvate -> (S)-2-Acetolactate + CO2  (cytosol)
   Genes: (WP_012947343.1 and WP_012950062.1) or (WP_012950062.1 and WP_012950063.1)

4. Ketol-acid reductoisomerase (2,3-dihydroxy-3-methylbutanoate) (KARA1), EC 1.1.1.86
   (R)-2,3-Dihydroxy-3-methylbutanoate + NADP+ <-> (S)-2-Acetolactate + H+ + NADPH  (cytosol)
   Genes: WP_012950061.1

5. Acyl CoA dehydrogenase  isobutyryl CoA (ACOADH2), EC 1.3.99.2
   O2 + 2 Isobutyryl-CoA -> 2 H2O + 2 2-Methylprop-2-enoyl-CoA  (cytosol)
   Genes: WP_012947551.1 or WP_012947644.1

6. Dihydroxy-acid dehydratase (2,3-dihydroxy-3-methylbutanoate) (DHAD1), EC 4.2.1.9
   (R)-2,3-Dihydroxy-3-methylbutanoate -> 3-Methyl-2-oxobutanoate + H2O  (cytosol)
   Genes: WP_012948548.1 or WP_012950066.1

7. 2-isopropylmalate synthase (IPPS), EC 2.3.3.13
   3-Methyl-2-oxobutanoate + Acetyl-CoA + H2O -> 3-Carboxy-3-hydroxy-4-methylpentanoate + CoA + H+  (cytosol)
   Genes: WP_012950056.1 or WP_049788521.1

8. 2-isopropylmalate hydratase (IPPMIb), EC 4.2.1.33
   2-Isopropylmaleate + H2O <-> 3-Carboxy-3-hydroxy-4-methylpentanoate  (cytosol)
   Genes: WP_012950042.1 and WP_012950043.1

9. Valine dehydrogenase (VALDHr), EC 1.4.1.23, 1.4.1.9
   H2O + NAD+ + L-Valine <-> 3-Methyl-2-oxobutanoate + H+ + NADH + Ammonium  (cytosol)
   Genes: WP_012950716.1

10. Valine transaminase (VALTA), EC 2.6.1.6
   2-Oxoglutarate + L-Valine <-> 3-Methyl-2-oxobutanoate + L-Glutamate  (cytosol)
   Genes: WP_012949949.1

11. Isoleucine transaminase (ILETA), EC 2.6.1.42
   2-Oxoglutarate + L-Isoleucine <-> (S)-3-Methyl-2-oxopentanoate + L-Glutamate  (cytosol)
   Genes: WP_012949949.1

12. Leucine transaminase (LEUTA), EC 2.6.1.67
   2-Oxoglutarate + L-Leucine <-> 4-Methyl-2-oxopentanoate + L-Glutamate  (cytosol)
   Genes: WP_012949949.1

13. L leucine dehydrogenase (LLEUDr), EC 1.4.1.9
   H2O + L-Leucine + NAD+ <-> 4-Methyl-2-oxopentanoate + H+ + NADH + Ammonium  (cytosol)
   Genes: WP_012950716.1

14. 3-isopropylmalate dehydrogenase (IPMD), EC 1.1.1.85
   3-Carboxy-2-hydroxy-4-methylpentanoate + NAD+ -> 3-Carboxy-4-methyl-2-oxopentanoate + H+ + NADH  (cytosol)
   Genes: WP_012950057.1 or WP_081448929.1

15. 2-Oxo-4-methyl-3-carboxypentanoate decarboxylation (OMCDC), EC 1.1.1.85
   3-Carboxy-4-methyl-2-oxopentanoate + H+ -> 4-Methyl-2-oxopentanoate + CO2  (cytosol)
   Genes: none (spontaneous)

16. 3-isopropylmalate dehydratase (IPPMIa), EC 4.2.1.33
   3-Carboxy-2-hydroxy-4-methylpentanoate <-> 2-Isopropylmaleate + H2O  (cytosol)
   Genes: WP_012950042.1 and WP_012950043.1

17. L-threonine deaminase (THRD_L), EC 4.3.1.19
   L-Threonine -> 2-Oxobutanoate + Ammonium  (cytosol)
   Genes: WP_012947138.1

18. 2-aceto-2-hydroxybutanoate synthase (ACHBS), EC 2.2.1.6
   2-Oxobutanoate + H+ + Pyruvate -> (S)-2-Aceto-2-hydroxybutanoate + CO2  (cytosol)

19. Ketol-acid reductoisomerase (2-Acetolactate) (KARA2), EC 1.1.1.86
   (S)-2-Aceto-2-hydroxybutanoate + H+ + NADPH <-> (R)-2,3-Dihydroxy-3-methylpentanoate + NADP+  (cytosol)
   Genes: WP_012950061.1

20. Dihydroxy-acid dehydratase (2,3-dihydroxy-3-methylpentanoate) (DHAD2), EC 4.2.1.9
   (R)-2,3-Dihydroxy-3-methylpentanoate -> (S)-3-Methyl-2-oxopentanoate + H2O  (cytosol)
   Genes: WP_012948548.1